# Other types of O-glycan biosynthesis - Macaca fascicularis (crab-eating macaque)
KEGG pathway mcf00514
Organism: Macaca fascicularis (crab-eating macaque) (Eukaryotes > Animals > Mammals > Primates)
Projected from a reference pathway through KEGG orthologs, so not all of it need apply to this organism.
Class: Metabolism > Glycan biosynthesis and metabolism

O-linked glycosylation is the attachment of monosaccharides to the hydroxyl groups of amino acids, mostly serine and threonine, and is found in eukaryotes, archaea and bacteria. O-glycans exhibit diverse types of modifications where the innermost monosaccharide is N-acetylgalactosamine (map00512), mannose in mammals (map00515), and others (this map) including N-acetylglucosamine, fucose, glucose, galactose, mannose in yeast and arabinose in plants.

## Reactions
- UDP-alpha-D-galactose + Procollagen 5-hydroxy-L-lysine <=> UDP + 5-(D-Galactosyloxy)-L-lysine-procollagen (R03380, EC 2.4.1.50). Catalysed by collagen beta-1,O-galactosyltransferase: COLGALT2 (101865063), COLGALT1 (102132871); lysyl hydroxylase/galactosyltransferase/glucosyltransferase: PLOD3 (101867014).
- UDP-glucose + 5-(D-Galactosyloxy)-L-lysine-procollagen <=> UDP + 1,2-D-Glucosyl-5-D-(galactosyloxy)-L-lysine-procollagen (R04491, EC 2.4.1.66). Catalysed by lysyl hydroxylase/galactosyltransferase/glucosyltransferase: PLOD3.
- UDP-N-acetyl-D-galactosamine + [Protein]-L-serine <=> UDP + Tn antigen (R05907, EC 2.4.1.41). Catalysed by polypeptide N-acetylgalactosaminyltransferase: GALNT11 (101865712), GALNT3 (101867052), GALNT12 (102116054), GALNT2 (102116800), GALNT9 (102117136), GALNT14 (102118870), GALNT1 (102125311), GALNTL6 (102127281), GALNT15 (102127339), GALNT7 (102128719), GALNT18 (102128843), GALNT5 (102129448), GALNT10 (102130237), GALNTL5 (102130593), GALNT17 (102131363), GALNT8 (102132750), GALNT16 (102133203), GALNT13 (102139646), GALNT6 (102139743), GALNT4 (102139747).
- UDP-D-galactose + Tn antigen <=> UDP + Thomsen-Friedenreich antigen (R05908, EC 2.4.1.122). Catalysed by glycoprotein-N-acetylgalactosamine 3-beta-galactosyltransferase: C1GALT1 (102137839); C1GALT1-specific chaperone 1: C1GALT1C1 (102121635), C1GALT1C1L (102123662).
- Dolichyl phosphate D-mannose + [Protein]-L-serine <=> Dolichyl phosphate + G13027 (R07620, EC 2.4.1.109). Catalysed by dolichyl-phosphate-mannose-protein mannosyltransferase: POMT2 (102136913), POMT1 (102140167).
- UDP-D-xylose + G13051 <=> UDP + G03532 (R09290, EC 2.4.2.42). Catalysed by UDP-D-xylose:beta-D-glucoside alpha-1,3-D-xylosyltransferase: GXYLT2 (102135022), GXYLT1 (102144908).
- GDP-L-fucose + [Protein]-L-serine <=> GDP + G13052 (R09295, EC 2.4.1.221). Catalysed by peptide-O-fucosyltransferase: POFUT1 (101926410), POFUT2 (102145251).
- UDP-N-acetyl-D-glucosamine + G13052 <=> UDP + G13053 (R09296, EC 2.4.1.222). Catalysed by fringe: RFNG (101865860), LFNG (102122259), MFNG (102132366).
- CMP-N-acetylneuraminate + G13054 <=> CMP + G05914 (R09297, EC 2.4.3.6). Catalysed by N-acetyllactosaminide alpha-2,3-sialyltransferase (sialyltransferase 6): ST3GAL3 (102124772).
- CMP-N-acetylneuraminate + G13054 <=> CMP + G10982 (R09298, EC 2.4.3.1). Catalysed by beta-galactoside alpha-2,6-sialyltransferase (sialyltransferase 1): ST6GAL1 (102121444); beta-galactoside alpha-2,6-sialyltransferase (sialyltransferase 2): ST6GAL2 (102142751).
- UDP-D-galactose + G13053 <=> UDP + G13054 (R09299, EC 2.4.1.-). Catalysed by beta-1,4-galactosyltransferase 1: B4GALT1 (102131044); beta-1,4-galactosyltransferase 2: B4GALT2 (135966144); beta-1,4-galactosyltransferase 3: B4GALT3 (102123574).
- UDP-N-acetyl-D-glucosamine + [Protein]-L-serine <=> UDP + G12573 (R09304, EC 2.4.1.255). Catalysed by protein O-GlcNAc transferase: OGT (101866582); EGF domain-specific O-GlcNAc transferase: EOGT (102115709).
- UDP-D-glucose + [Protein]-L-serine <=> UDP + G13051 (R09315, EC 2.4.1.376). Catalysed by EGF-domain serine glucosyl/xylosyltransferase: POGLUT1 (102140463).
- UDP-D-glucose + G13052 <=> UDP + G10981 (R09316, EC 2.4.1.-). Catalysed by UDP-glucose:O-linked fucose beta-1,3-glucosyltransferase: B3GLCT (102136150).
- UDP-D-xylose + G03532 <=> UDP + G10913 (R12637, EC 2.4.2.62). Catalysed by xylosyl alpha-1,3-xylosyltransferase: XXYLT1 (102136008).

## Other genes on the map
- POFUT3 (102117784): alpha-(1,3)-fucosyltransferase 10 [K09669; EC 2.4.1.221]
- POFUT4 (101925666): GDP-fucose protein O-fucosyltransferase 4 isoform X2 [K11257; EC 2.4.1.221]
